Organism: Salmonella enterica subsp. enterica serovar Typhimurium str. 14028S. Proteins placed by automatic annotation (unreviewed entries).

Member: aconitate hydratase (EC 4.2.1.3); 2-methylcitrate dehydratase (EC 4.2.1.79). Genes: prpD (STM14_0433, A0A0F6AXI1)
  citrate = D-threo-isocitrate [RHEA:10336]
  (2S,3S)-2-methylcitrate = 2-methyl-cis-aconitate + H2O [RHEA:17725]
Member: aconitate hydratase (EC 4.2.1.3); 2-methylisocitrate dehydratase (EC 4.2.1.99). Genes: acnB (STM14_0190, A0A0F6AWV4)
  citrate = D-threo-isocitrate [RHEA:10336]
  (2S,3R)-3-hydroxybutane-1,2,3-tricarboxylate = 2-methyl-cis-aconitate + H2O [RHEA:17941]
Member: methylisocitrate lyase (EC 4.1.3.30). Genes: prpB (STM14_0431, A0A0F6AXH9)
  (2S,3R)-3-hydroxybutane-1,2,3-tricarboxylate = pyruvate + succinate [RHEA:16809]

Pathway: propanoate degradation (organic acid metabolism) in Salmonella enterica subsp. enterica serovar Typhimurium str. 14028S.
